L-lysine degradation via saccharopine pathway in Neisseria gonorrhoeae NCCP11945

Class: Amino-acid degradation. Proteins placed by automatic annotation (unreviewed entries).

Sub-pathway: glutaryl-CoA from L-lysine
Step 6 of 6: dihydrolipoyllysine-residue succinyltransferase (EC 2.3.1.61). Genes: NGK_0883 (B4RL73)
  N(6)-[(R)-dihydrolipoyl]-L-lysyl-[protein] + succinyl-CoA = N(6)-[(R)-S(8)-succinyldihydrolipoyl]-L-lysyl-[protein] + CoA [RHEA:15213]
